A KEGG organism pathway
Organism: Thalassotalea nanhaiensis (Prokaryotes > Bacteria > other Gammaproteobacteria > Thalassotalea)
The steps and any description are KEGG's general ones. This genome's genes are matched to them by orthology.
Only part of this genome's gene assignments is listed here.

Reactions
- Palmitoyl-CoA => Hexadecanoic acid. Palmitoyl-CoA + H2O <=> CoA + Hexadecanoic acid (R01274, EC 3.1.2.20). Catalysed by acyl-CoA thioesterase II: tesB (RI845_00845).

This pathway is Biosynthesis of unsaturated fatty acids - Thalassotalea nanhaiensis.
KEGG pathway tnn01040
Class: Metabolism > Lipid metabolism
